N(7)-methylguanine-tRNA biosynthesis in Vasconcelosia minhoensis LEGE 07310

Class: tRNA modification. Proteins placed by automatic annotation (unreviewed entries).

Member: tRNA (guanine(46)-N(7))-methyltransferase (EC 2.1.1.33). Genes: trmB (IQ241_03700, A0A8J7A9C9)
  guanosine(46) in tRNA + S-adenosyl-L-methionine = N(7)-methylguanosine(46) in tRNA + S-adenosyl-L-homocysteine [RHEA:42708]
